Organism: Homo sapiens
Modification: phosphorylation
Evidence: text mining, prediction, high-throughput screens or automatic expansion of pathway diagrams; not curated as such by hand; the effect may be indirect

Proteins and sites reported downstream:
MAP4K5: Ser433 [PhosphoNetworks]
MAPK8: Thr367 [PhosphoNetworks]
PPP2R1B: Ser212 [PhosphoNetworks]

Upstream protein: MYLK2
Protein name: Myosin light chain kinase 2, skeletal/cardiac muscle